Isopentenyl diphosphate biosynthesis via DXP pathway in Ilyomonas limi

Class: Isoprenoid biosynthesis. Proteins placed by automatic annotation (unreviewed entries).

Sub-pathway: isopentenyl diphosphate from 1-deoxy-D-xylulose 5-phosphate
Step 1 of 6: 1-deoxy-D-xylulose-5-phosphate reductoisomerase (EC 1.1.1.267). Genes: dxr (FC093_14055, A0A4U3KXT8)
  2-C-methyl-D-erythritol 4-phosphate + NADP(+) = 1-deoxy-D-xylulose 5-phosphate + NADPH + H(+) [RHEA:13717]
Step 2 of 6: 2-C-methyl-D-erythritol 4-phosphate cytidylyltransferase (EC 2.7.7.60). Genes: ispD (FC093_10965, A0A4U3L2X7)
  2-C-methyl-D-erythritol 4-phosphate + CTP + H(+) = 4-CDP-2-C-methyl-D-erythritol + diphosphate [RHEA:13429]
Step 3 of 6: 4-(cytidine 5'-diphospho)-2-C-methyl-D-erythritol kinase (EC 2.7.1.148). Genes: ispE (FC093_20430, A0A4U3KUV8)
  4-CDP-2-C-methyl-D-erythritol + ATP = 4-CDP-2-C-methyl-D-erythritol 2-phosphate + ADP + H(+) [RHEA:18437]
Step 4 of 6: 2-C-methyl-D-erythritol 2,4-cyclodiphosphate synthase (EC 4.6.1.12). Genes: ispF (FC093_07730, A0A4U3L2Q8)
  4-CDP-2-C-methyl-D-erythritol 2-phosphate = 2-C-methyl-D-erythritol 2,4-cyclic diphosphate + CMP [RHEA:23864]
Step 5 of 6: (E)-4-hydroxy-3-methylbut-2-enyl-diphosphate synthase (flavodoxin) (EC 1.17.7.3); (E)-4-hydroxy-3-methylbut-2-enyl-diphosphate synthase (ferredoxin) (EC 1.17.7.1). Genes: ispG (FC093_05695, A0A4U3L5G5)
  (2E)-4-hydroxy-3-methylbut-2-enyl diphosphate + oxidized [flavodoxin] + H2O + 2 H(+) = 2-C-methyl-D-erythritol 2,4-cyclic diphosphate + reduced [flavodoxin] [RHEA:43604]
  (2E)-4-hydroxy-3-methylbut-2-enyl diphosphate + 2 oxidized [2Fe-2S]-[ferredoxin] + H2O = 2-C-methyl-D-erythritol 2,4-cyclic diphosphate + 2 reduced [2Fe-2S]-[ferredoxin] + H(+) [RHEA:26119]
